S-adenosyl-L-methionine biosynthesis in Vibrio mimicus

Class: Amino-acid biosynthesis. Proteins placed by automatic annotation (unreviewed entries).

Sub-pathway: S-adenosyl-L-methionine from L-methionine
Step 1 of 1: methionine adenosyltransferase (EC 2.5.1.6). Genes: metK (AL544_015685, A0A1D8SDY0)
  L-methionine + ATP + H2O = S-adenosyl-L-methionine + phosphate + diphosphate [RHEA:21080]
